A KEGG organism pathway
Organism: Sulfurovum mangrovi (Prokaryotes > Bacteria > Campylobacterota > Sulfurovum)
Projected from a reference pathway through KEGG orthologs, so not all of it need apply to this organism.

[Genes]
  mfd (LN246_11205): transcription-repair coupling factor [K03723; EC 5.6.2.4]
  uvrA (LN246_04700): excinuclease ABC subunit UvrA [K03701]
  uvrB (LN246_11715): excinuclease ABC subunit UvrB [K03702]
  uvrC (LN246_10650): excinuclease ABC subunit UvrC [K03703]
  LN246_01725: UvrD-helicase domain-containing protein [K03657; EC 5.6.2.4]
  LN246_06515: ATP-dependent helicase [K03657; EC 5.6.2.4]
  ligA (LN246_02295): NAD-dependent DNA ligase LigA [K01972; EC 6.5.1.2]

This pathway is Nucleotide excision repair - Sulfurovum mangrovi.
KEGG pathway smab03420
Class: Genetic Information Processing > Replication and repair
